Pathway: Virion - Hepatitis viruses - Phalacrocorax carbo (great cormorant)
KEGG pathway pcao03272
Organism: Phalacrocorax carbo (great cormorant) (Eukaryotes > Animals > Birds > other Neoaves)
Derived from the reference map by orthology, which does not show that the pathway is active here.
Class: Genetic Information Processing > Information processing in viruses

## Genes
- SLC10A1 (104045775): LOW QUALITY PROTEIN: sodium/bile acid cotransporter [K14341]
- EGFR (104047900): epidermal growth factor receptor [K04361; EC 2.7.10.1]
- SCARB1 (104045065): scavenger receptor class B member 1 [K13885]
- CD81 (104045157): CD81 antigen [K06508]
- 104039504: claudin-16-like [K06087]
- CLDN34 (104040938): claudin-4 [K06087]
- 104041084: LOW QUALITY PROTEIN: claudin-8-like [K06087]
- 104041085: claudin-8-like [K06087]
- CLDN12 (104041900): claudin-12 [K06087]
- CLDN10 (104042240): claudin-10 [K06087]
- CLDN20 (104043474): claudin-20 [K06087]
- 104046991: claudin-22-like [K06087]
- 104046992: claudin-22-like [K06087]
- CLDN18 (104048088): claudin-18 isoform X1 [K06087]
- CLDN1 (104048197): claudin-1 [K06087]
- CLDN2 (104048429): claudin-2 [K06087]
- 104048812: claudin-19-like [K06087]
- CLDN16 (104049102): claudin-16 [K06087]
- CLDN14 (104050301): claudin-14 [K06087]
- 104052732: claudin-4-like [K06087]
- CLDN23 (104053380): claudin-23 [K06087]
- CD9 (104046140): CD9 antigen [K06460]
- LAMP2 (104049143): lysosome-associated membrane glycoprotein 2 [K06528]
- LAMP1 (104051005): lysosome-associated membrane glycoprotein 1 [K06528]
- DPP4 (104041799): dipeptidyl peptidase 4 [K01278; EC 3.4.14.5]
- PDCD6IP (104047432): LOW QUALITY PROTEIN: programmed cell death 6-interacting protein-like [K12200]
- IST1 (104048138): IST1 homolog isoform X1 [K19476]
- CHMP1A (104039897): charged multivesicular body protein 1a [K12197]
- CHMP1B (104041317): charged multivesicular body protein 1b [K12197]
- CHMP4B (104051023): charged multivesicular body protein 4b [K12194]
- CHMP7 (104043126): charged multivesicular body protein 7 [K15053]
- VPS4B (104052096): vacuolar protein sorting-associated protein 4B [K12196]
- EPCAM (104040093): epithelial cell adhesion molecule [K06737]
- TGOLN2 (104042215): trans-Golgi network integral membrane protein 2 [K27870]
- TSG101 (104039975): tumor susceptibility gene 101 protein [K12183]
